CDP-diacylglycerol biosynthesis in Deinococcus aerius

Class: Phospholipid metabolism. Proteins placed by automatic annotation (unreviewed entries).

Sub-pathway: CDP-diacylglycerol from sn-glycerol 3-phosphate
Step 3 of 3: phosphatidate cytidylyltransferase (EC 2.7.7.41). Genes: DAERI_010485 (A0A2I9CRV9)
  a 1,2-diacyl-sn-glycero-3-phosphate + CTP + H(+) = a CDP-1,2-diacyl-sn-glycerol + diphosphate [RHEA:16229]
